# Cagra.0239s0026 targets

Organism: Capsella grandiflora
Source: PlantRegMap
Method: promoter motif matches that lie in conserved elements or pass the FunTFBS conservation filter

Targets with a functional binding site (FunTFBS) (19):
Cagra.0050s0124, Cagra.0050s0125, Cagra.0239s0059, Cagra.0613s0003, Cagra.0736s0024, Cagra.0834s0015, Cagra.10702s0003, Cagra.1189s0057, Cagra.1226s0075, Cagra.1232s0004, Cagra.1418s0001, Cagra.1626s0014, Cagra.1636s0002, Cagra.1742s0047, Cagra.2564s0006, Cagra.3356s0040, Cagra.3519s0014, Cagra.4395s0141, Cagra.6745s0002

Targets with a motif in a conserved element (136):
Cagra.0084s0052, Cagra.0096s0087, Cagra.0133s0081, Cagra.0179s0029, Cagra.0216s0041, Cagra.0228s0001, Cagra.0248s0059, Cagra.0255s0006, Cagra.0268s0023, Cagra.0301s0027, Cagra.0334s0013, Cagra.0342s0008, Cagra.0352s0026, Cagra.0380s0079, Cagra.0381s0006, Cagra.0389s0012, Cagra.0402s0083, Cagra.0417s0008, Cagra.0430s0054, Cagra.0430s0055, Cagra.0434s0054, Cagra.0434s0055, Cagra.0448s0020, Cagra.0448s0022, Cagra.0456s0006,
Cagra.0487s0012, Cagra.0569s0001, Cagra.0612s0075, Cagra.0612s0076, Cagra.0612s0088, Cagra.0613s0005, Cagra.0686s0059, Cagra.0712s0033, Cagra.0753s0013, Cagra.0753s0014, Cagra.0802s0002, Cagra.0802s0003, Cagra.0824s0092, Cagra.0839s0007, Cagra.0844s0006, Cagra.0844s0018, Cagra.0891s0033, Cagra.0917s0024, Cagra.0922s0010, Cagra.0926s0098, Cagra.0946s0020, Cagra.0952s0003, Cagra.0993s0017, Cagra.10015s0001, Cagra.1013s0069,
Cagra.1036s0057, Cagra.10399s0009, Cagra.10427s0038, Cagra.1097s0001, Cagra.1125s0007, Cagra.1131s0025, Cagra.11502s0001, Cagra.1157s0007, Cagra.1194s0019, Cagra.1226s0016, Cagra.12385s0012, Cagra.1268s0006, Cagra.1268s0007, Cagra.1268s0040, Cagra.1310s0008, Cagra.1336s0023, Cagra.1398s0012, Cagra.1418s0007, Cagra.15036s0060, Cagra.1504s0036, Cagra.1508s0125, Cagra.1561s0054, Cagra.1562s0010, Cagra.1642s0003, Cagra.16435s0006,
Cagra.1659s0006, Cagra.1671s0001, Cagra.1671s0035, Cagra.1671s0068, Cagra.1671s0142, Cagra.1671s0143, Cagra.1671s0185, Cagra.1671s0193, Cagra.1671s0372, Cagra.1696s0012, Cagra.1718s0011, Cagra.1725s0091, Cagra.1725s0124, Cagra.1822s0013, Cagra.1822s0020, Cagra.1822s0035, Cagra.1914s0024, Cagra.1961s0076, Cagra.1968s0075, Cagra.1968s0121, Cagra.1968s0148, Cagra.2007s0047, Cagra.2179s0027, Cagra.2238s0067, Cagra.2238s0068,
Cagra.2418s0008, Cagra.24523s0002, Cagra.2455s0006, Cagra.2515s0034, Cagra.2552s0002, Cagra.2771s0001, Cagra.2897s0015, Cagra.2961s0025, Cagra.3166s0010, Cagra.3166s0011, Cagra.3217s0004, Cagra.3356s0046, Cagra.3356s0047, Cagra.3373s0024, Cagra.3418s0014, Cagra.3474s0013, Cagra.3501s0075, Cagra.3501s0126, Cagra.3696s0004, Cagra.3706s0004, Cagra.3834s0011, Cagra.4003s0031, Cagra.4138s0033, Cagra.4326s0010, Cagra.4329s0003,
Cagra.4849s0004, Cagra.5118s0018, Cagra.5557s0001, Cagra.5650s0006, Cagra.5742s0011, Cagra.6400s0009, Cagra.6777s0014, Cagra.7053s0002, Cagra.8641s0003, Cagra.9380s0003, Cagra.9908s0003
